Secundilactobacillus paracollinoides TMW 1.1994
===============================================

Carbohydrate-active enzymes of this genome, by CAZy family (locus or protein name [GenBank protein]).
Taxonomy ID: 240427
Lineage: cellular organisms; Bacteria; Bacillati; Bacillota; Bacilli; Lactobacillales; Lactobacillaceae; Secundilactobacillus
Glycoside Hydrolases (GH) in 26 proteins; GlycosylTransferases (GT) in 23 proteins; Carbohydrate Esterases (CE) in 1 proteins; Carbohydrate-Binding Modules (CBM) in 6 proteins

GH2 (1): AYR62_01820 [ANZ62964.1]
GH3 (2): AYR62_12780 [ANZ64867.1]; AYR62_11010 [ANZ64563.1]
GH8 (1): AYR62_14935 [ANZ65244.1]
GH25 (6): AYR62_10440 [ANZ64459.1]; AYR62_08005 [ANZ64024.1]; AYR62_15435 [ANZ65332.1]; AYR62_10100 [ANZ64396.1]; AYR62_15875 [ANZ65563.1]; AYR62_16505 (fragment) [ANZ65678.1]
GH31 (2): AYR62_12800 [ANZ65473.1]; AYR62_00880 [ANZ62793.1]
GH36 (2): AYR62_01935 [ANZ62985.1]; AYR62_00445 [ANZ62718.1]
GH43 (1): AYR62_10535 [ANZ64477.1]
GH43+CBM91 (2): AYR62_11615 [ANZ64658.1]; AYR62_05640 [ANZ63624.1]
GH65 (3): AYR62_15955 [ANZ65579.1]; AYR62_07375 [ANZ63925.1]; AYR62_12215 [ANZ64766.1]
GH73 (3): AYR62_03565 [ANZ63272.1]; AYR62_03560 [ANZ63271.1]; AYR62_09205 [ANZ64232.1]
GH126 (1): AYR62_08985 [ANZ64191.1]
GHnc (1): AYR62_11060 [ANZ64570.1]
GT2 (7): AYR62_07955 [ANZ64015.1]; AYR62_13535 [ANZ64999.1]; AYR62_11995 [ANZ64727.1]; AYR62_03000 [ANZ63164.1]; AYR62_02790 [ANZ63127.1]; AYR62_02605 [ANZ63094.1]; AYR62_08965 [ANZ65434.1]
GT4 (3): AYR62_07850 [ANZ63996.1]; AYR62_07845 [ANZ63995.1]; AYR62_02995 (fragment) [ANZ63163.1]
GT8 (4): AYR62_16385 [ANZ65658.1]; AYR62_16400 [ANZ65661.1]; AYR62_01635 [ANZ62930.1]; AYR62_12205 [ANZ64764.1]
GT14 (1): AYR62_02980 (fragment) [ANZ63160.1]
GT26 (1): AYR62_02560 [ANZ63086.1]
GT28 (1): AYR62_04390 [ANZ63394.1]
GT51 (2): AYR62_06515 [ANZ63778.1]; AYR62_07260 [ANZ63908.1]
GT111 (1): AYR62_02960 [ANZ63156.1]
GT113 (1): AYR62_03010 (fragment) [ANZ63166.1]
GT119 (2): AYR62_04655 [ANZ63443.1]; AYR62_03880 [ANZ65382.1]
CE9 (1): AYR62_02550 [ANZ63084.1]
CBM34+GH13 (1): AYR62_15655 [ANZ65523.1]
CBM50 (2): AYR62_05895 [ANZ63670.1]; AYR62_11460 [ANZ64632.1]
CBM50+CBM50 (1): AYR62_04580 [ANZ63428.1]